# Bacterial invasion of epithelial cells - Acropora millepora
KEGG pathway amil05100
Organism: Acropora millepora (Eukaryotes > Animals > other Eumetazoa > Cnidarians)
Genes are placed on KEGG's reference pathway by orthology. The organism may not use every step.
Class: Human Diseases > Infectious disease: bacterial

Many pathogenic bacteria can invade phagocytic and non-phagocytic cells and colonize them intracellularly, then become disseminated to other cells. Invasive bacteria induce their own uptake by non-phagocytic host cells (e.g. epithelial cells) using two mechanisms referred to as zipper model and trigger model. Listeria, Staphylococcus, Streptococcus, and Yersinia are examples of bacteria that enter using the zipper model. These bacteria express proteins on their surfaces that interact with cellular receptors, initiating signalling cascades that result in close apposition of the cellular membrane around the entering bacteria. Shigella and Salmonella are the examples of bacteria entering cells using the trigger model. These bacteria use type III secretion systems to inject protein effectors that interact with the actin cytoskeleton.

## Interactions and regulation (reference wiring, genes placed by orthology)
* Key: -> activation, -| inhibition, => induced expression, =| repressed expression, --- binding, -+- dissociation, ..> indirect effect, -/- lost interaction, ... state change.
* 114962839 [CTNNB1] is linked to 114973766 [CTNNA] (relation type not given)
* 114965006 [GAB1] -> 114952874 [PIK3R1_2_3]/114970594 [PIK3CA_B_D]; 114955073 [CRK]
* 114952874 [PIK3R1_2_3]/114970594 [PIK3CA_B_D] -> 114970785 [CDC42]/114970787 [CDC42]
* 114970785 [CDC42]/114970787 [CDC42] -> 114957328 [WASL]
* 114957328 [WASL] -> 114956639 [ACTR2] group (114956639 [ACTR2], 114961683 [ACTR3], 114947666 [ARPC5], 114954172 [ARPC4], 114960183 [ARPC3], 114964688 [ARPC1A_B], 114973435 [ARPC2])
* 114956639 [ACTR2] group -> 114959343 [ACTB_G1]
* 114955073 [CRK] -> 114962918 [DOCK1]
* 114962918 [DOCK1] -> 114956664 [RAC1]/114966159 [RAC1]
* 114965312 [CTTN] -> 114954062 [DNM1_3]
* 114947039 [ITGB1]/114964323 [ITGB1] -> 114965495 [ILK]
* 114965495 [ILK] phosphorylates 114955955 [PXN]
* 114955955 [PXN] -> 114959343 [ACTB_G1]
* 114960824 [ELMO1] -> 114962918 [DOCK1]
* 114947378 [RHOA]/114962198 [RHOA] -> 114959343 [ACTB_G1]
* 114949326 [VCL] -> 114959343 [ACTB_G1]

## Genes
* 114970594: phosphatidylinositol 4,5-bisphosphate 3-kinase catalytic subunit beta isoform-like [K00922; EC 2.7.1.153]
* 114954062: dynamin-1-like isoform X1 [K01528; EC 3.6.5.5]
* 114962839: catenin beta-like isoform X1 [K02105]
* 114952874: LOW QUALITY PROTEIN: phosphatidylinositol 3-kinase regulatory subunit alpha-like [K02649]
* 114956664: ras-related C3 botulinum toxin substrate 1-like [K04392]
* 114966159: ras-related C3 botulinum toxin substrate 1-like [K04392]
* 114970785: cell division control protein 42 homolog [K04393]
* 114970787: cell division control protein 42 homolog [K04393]
* 114955073: C-crk adapter molecule crk [K04438]
* 114947378: GTP-binding protein RHO1-like isoform X1 [K04513]
* 114962198: ras-like GTP-binding protein RHO [K04513]
* 114949996: clathrin light chain A-like [K04644]
* 114968988: clathrin heavy chain 1-like [K04646]
* 114953880: E3 ubiquitin-protein ligase CBL-like [K04707; EC 2.3.2.27]
* 114973766: catenin alpha [K05691]
* 114959343: actin-3 [K05692]
* 114949326: vinculin-like [K05700]
* 114947039: integrin beta-1-like [K05719]
* 114964323: integrin beta-1-like isoform X1 [K05719]
* 114957984: focal adhesion kinase 1-like isoform X1 [K05725; EC 2.7.10.2]
* 114947666: actin-related protein 2/3 complex subunit 5-C-like [K05754]
* 114954172: actin-related protein 2/3 complex subunit 4 [K05755]
* 114960183: actin-related protein 2/3 complex subunit 3-A-like isoform X1 [K05756]
* 114964688: actin-related protein 2/3 complex subunit 1A-A-like [K05757]
* 114973435: probable actin-related protein 2/3 complex subunit 2 [K05758]
* 114955955: paxillin [K05760]
* 114965312: cortactin [K06106]
* 114965495: integrin-linked protein kinase-like [K06272; EC 2.7.11.1]
* 114970949: SHC-transforming protein 1 [K06279]
* 114965006: GRB2-associated-binding protein 1 [K09593]
* 114960824: engulfment and cell motility protein 1 [K12366]
* 114957935: caveolin-3-like [K12959]
* 114962918: dedicator of cytokinesis protein 1 [K13708]
* 114971603: mitotic spindle assembly checkpoint protein MAD2B [K13728]
* 114967181: neuronal-specific septin-3-like isoform X1 [K16938]
* 114969574: septin-11-like [K16939]
* 114957916: septin-2B-like [K16942]
* 114965887: septin-1-like [K16942]
* 114956639: actin-related protein 2 [K17260]
* 114961683: actin-related protein 3 [K18584]
* 114957328: neural Wiskott-Aldrich syndrome protein-like [K23612]
